Lysine biosynthesis VI

Organism: Prunus persica
Source: Plant Reactome R-PPE-1119419; GO: obsolete L-lysine biosynthetic process via diaminopimelate (GO:0009089)

Inferred computationally, by protein orthology, from the curated rice pathway; names of forms and residue numbers follow that pathway's proteins.

Part of: Amino acid biosynthesis

Steps (the source gives no order; links and order are inferred where one step's product is used by another):

Step 1. aspartate kinase plastidic
Reaction: L-Asp + ATP => 4-Phospho-L-aspartate + ADP
Location: plastid stroma
Catalyst: aspartate kinase, aspartate kinase activity (EC 2.7.2.4)
Where:
  L-Asp = L-aspartate(1-)
  4-Phospho-L-aspartate = 4-phospho-L-aspartic acid
  aspartate kinase = any of Homologues of aspartokinase (LOC_OS03G63330.1), Homologues of bifunctional aspartokinase/homoserine dehydrogenase (LOC_OS08G25390.1)
  Homologues of aspartokinase (LOC_OS03G63330.1) = any of LOC18792572, LOC18782864
  Homologues of bifunctional aspartokinase/homoserine dehydrogenase (LOC_OS08G25390.1) = any of LOC18777206, LOC18767698
Leads to: step 2

Step 2. aspartate-semialdehyde dehydrogenase plastidic
Reaction: 4-Phospho-L-aspartate + NADPH + H+ => L-Aspartate 4-semialdehyde + NADP+ + Pi
Location: plastid stroma
Catalyst: LOC18790198, aspartate-semialdehyde dehydrogenase (NADP+) activity (EC 1.2.1.11)
Where:
  L-Aspartate 4-semialdehyde = L-aspartic 4-semialdehyde
Follows, from another pathway: aspartate kinase (in Homoserine biosynthesis)
Leads to: step 3

Step 3. dihydrodipicolinate synthase plastidic
Reaction: L-Aspartate 4-semialdehyde + PYR => 2,3-Dihydrodipicolinate + 2 H2O
Location: plastid stroma
Catalyst: LOC18785469, amine-lyase activity (EC 4.3.3)
Where:
  PYR = pyruvate
  2,3-Dihydrodipicolinate = (S)-2,3-dihydrodipicolinic acid
Leads to: step 4

Step 4. dihydrodipicolinate reductase plastidic
Reaction: 2,3-Dihydrodipicolinate + H+ + NAD(P)H => L-2,3,4,5-Tetrahydrodipicolinate + NAD(P)+
Location: plastid stroma
Catalyst: dihydrodipicolinate reductase, 4-hydroxy-tetrahydrodipicolinate reductase activity (EC 1.17.1.8)
Where:
  NAD(P)H = any of NADH, NADPH
  L-2,3,4,5-Tetrahydrodipicolinate = (S)-2,3,4,5-tetrahydrodipicolinate(2-)
  NAD(P)+ = any of NAD+, NADP+
  dihydrodipicolinate reductase = any of Homologues of dihydrodipicolinate reductase (LOC_OS02G24020.1), LOC18784840
  Homologues of dihydrodipicolinate reductase (LOC_OS02G24020.1) = any of LOC18773416, LOC18769021
Follows, from another pathway: dihydrodipicolinate synthase (in Lysine biosynthesis I)
Leads to: step 5

Step 5. diaminopimelate aminotransferase plastidic
Reaction: L-2,3,4,5-Tetrahydrodipicolinate + L-Glu + H2O => LL-2,6-Diaminopimelate + 2OG
Location: plastid stroma
Catalyst: diaminopimelate aminotransferase, transaminase activity (EC 2.6.1)
Where:
  L-Glu = L-glutamate(1-)
  LL-2,6-Diaminopimelate = LL-2,6-diaminopimelic acid
  2OG = 2-oxoglutarate(2-)
  diaminopimelate aminotransferase = any of Homologues of Aminotransferase (LOC_Os03g09910), Homologues of diaminopimelate aminotransferase (LOC_Os03g18810)
  Homologues of Aminotransferase (LOC_Os03g09910) = any of LOC18788742, PRUPE_1G509500, LOC18788763
  Homologues of diaminopimelate aminotransferase (LOC_Os03g18810) = any of LOC18767997, LOC18766587
Follows, from another pathway: dihydrodipicolinate reductase (in Lysine biosynthesis I)

Step 6. diaminopimelate decarboxylase plastidic
Reaction: H+ + meso-diaminopimelate => CO2 + L-Lys
Location: plastid stroma
Catalyst: LOC18767254, diaminopimelate decarboxylase activity (EC 4.1.1.20)
Where:
  meso-diaminopimelate = meso-2,6-diaminopimelic acid
  L-Lys = L-lysinium(1+)

Members (15): LOC18766587, LOC18767254, LOC18767698, LOC18767997, LOC18769021, LOC18773416, LOC18777206, LOC18782864, LOC18784840, LOC18785469, LOC18788742, LOC18788763, LOC18790198, LOC18792572, PRUPE_1G509500